# Kcnj16
Organism: Mus musculus (translated from human by orthology)
Evidence: text mining, prediction, high-throughput screens or automatic expansion of pathway diagrams; not curated as such by hand
Identifier: Q9Z307
Protein name: Inward rectifier potassium channel 16

Text-mined or predicted regulation:
Transcription factors without a cited paper, each regulates transcription of Kcnj16: Ctcf, Gata2, Gata3, Mitf, Spi1, Stat1, Tal1, Tfap2c [PAZAR, DoRothEA confidence D]; Foxa1 [JASPAR, PAZAR, DoRothEA confidence C]